Organism: Chlamydomonas reinhardtii
Source: MapMan bin assignment (MapMan 3, JGI v5.5)

N (2):
CHLRE_07g315750v5, CHLRE_01g028600v5

MapMan bin: "misc > nitrilases, nitrile lyases, berberine bridge enzymes, reticuline oxidases, troponine reductases;secondary metabolism
Parent bin: "misc
Child terms with annotated genes: "misc > nitrilases, nitrile lyases, berberine bridge enzymes, reticuline oxidases, troponine reductases;secondary metabolism > N misc (2)
